Pathway: Ascorbate and aldarate metabolism - Camelus ferus (Wild Bactrian camel)
KEGG pathway cfr00053
Organism: Camelus ferus (Wild Bactrian camel) (Eukaryotes > Animals > Mammals > Artiodactyla)
Projected from a reference pathway through KEGG orthologs, so not all of it need apply to this organism.
Class: Metabolism > Carbohydrate metabolism

Ascorbate biosynthesis, animals, glucose-1P => ascorbate (module M00129, complete in this genome)
(1) D-Glucose 1-phosphate => UDP-glucose. UTP + D-Glucose 1-phosphate <=> Diphosphate + UDP-glucose (R00289, EC 2.7.7.9). Catalysed by UTP--glucose-1-phosphate uridylyltransferase: UGP2 (102509727).
(2) UDP-glucose => UDP-glucuronate. UDP-glucose + H2O + 2 NAD+ <=> UDP-glucuronate + 2 NADH + 2 H+ (R00286, EC 1.1.1.22). Catalysed by UDPglucose 6-dehydrogenase: UGDH (102516724).
(3) UDP-glucuronate <=> beta-D-Glucuronoside. UDP-glucuronate + ROH <=> UDP + beta-D-Glucuronoside (R01383, EC 2.4.1.17). Catalysed by glucuronosyltransferase: 102511510, 102513151, 102519254, 102519496, 102522204, 102523029, 102523709.
(4) beta-D-Glucuronoside => D-Glucuronate. H2O + beta-D-Glucuronoside <=> D-Glucuronate + Alcohol (R01478, EC 3.2.1.31). Catalysed by beta-glucuronidase: GUSB (102506223); klotho: KL (102516191).
(5) D-Glucuronate <=> L-Gulonate. L-Gulonate + NADP+ <=> D-Glucuronate + NADPH + H+ (R01481, EC 1.1.1.2). Catalysed by alcohol dehydrogenase (NADP+): AKR1A1 (102508336).
(6) L-Gulonate <=> L-Gulono-1,4-lactone. L-Gulono-1,4-lactone + H2O <=> L-Gulonate (R02933, EC 3.1.1.17). Catalysed by gluconolactonase: RGN (102507973).
(7) L-Gulono-1,4-lactone => Ascorbate. L-Gulono-1,4-lactone + Oxygen <=> L-xylo-Hexulonolactone + Hydrogen peroxide (R03184, EC 1.1.3.8). Catalysed by L-gulonolactone oxidase: 102517517. Then: Ascorbate <=> L-xylo-Hexulonolactone (R00647). Non-enzymatic. Alternatively: L-Gulono-1,4-lactone + Oxygen <=> Ascorbate + Hydrogen peroxide (R10053, EC 1.1.3.8). Catalysed by L-gulonolactone oxidase: 102517517.

Further reactions
  myo-Inositol => D-Glucuronate. myo-Inositol + Oxygen <=> D-Glucuronate + H2O (R01184, EC 1.13.99.1). Catalysed by inositol oxygenase: MIOX (102505137).
  L-Galactose => L-Galactono-1,4-lactone. L-Galactose + NAD+ <=> L-Galactono-1,4-lactone + NADH + H+ (R07675, EC 1.1.1.122). Catalysed by D-threo-aldose 1-dehydrogenase: HSD17B14 (102513116).
  UDP-glucuronate => D-Glucuronate. UDP-glucuronate + H2O <=> UDP + D-Glucuronate (R08615, EC 2.4.1.17). Catalysed by glucuronosyltransferase: 102511510, 102513151, 102519254, 102519496, 102522204, 102523029, 102523709.
  D-Glucuronolactone <=> D-Glucarate. D-Glucuronolactone + NAD+ + 2 H2O <=> D-Glucarate + NADH + H+ (R02957, EC 1.2.1.3). Catalysed by aldehyde dehydrogenase (NAD+): ALDH16A1 (102507986), ALDH2 (102510977), ALDH3A2 (102517581); aldehyde dehydrogenase family 9 member A1: ALDH9A1 (102516577); aldehyde dehydrogenase family 7 member A1: ALDH7A1 (102512958).
  2,5-Dioxopentanoate <=> 2-Oxoglutarate. 2,5-Dioxopentanoate + NADP+ + H2O <=> 2-Oxoglutarate + NADPH + H+ (R00264, EC 1.2.1.3). Catalysed by aldehyde dehydrogenase (NAD+): ALDH16A1, ALDH2, ALDH3A2.

Modules complete in this genome
  Ascorbate biosynthesis, animals, glucose-1P => ascorbate (M00129)
